Organism: Solanum lycopersicum
Source: MapMan bin assignment (PLAZA 5.0)

Genes assigned to this bin (4):
Solyc00g500123.1, Solyc00g500193.1, Solyc00g500086.1, Solyc00g500041.1

MapMan bin: Photosynthesis > photophosphorylation > chlororespiration > NADH dehydrogenase-like (NDH) complex > membrane subcomplex M > component NdhA
Identifier: 1.1.8.1.1.1
Parent bin: Photosynthesis > photophosphorylation > chlororespiration > NADH dehydrogenase-like (NDH) complex > membrane subcomplex M
